EMBL GEMs Streptomyces aurantiacus NRRL ISP 5412: Glyoxylate Metabolism
Organism: Streptomyces aurantiacus NRRL ISP 5412
4 reactions and 3 genes.
The model file names no subsystems; reactions are grouped by the subsystem or pathway that their identifiers have in BiGG, VMH, KEGG or MetaCyc, so a group may be only a fragment of its pathway.

1. Glyoxalate carboligase, EC 4.1.1.47
   2 Glyoxylate + H+ → 2-Hydroxy-3-oxopropanoate + CO2  (cytosol)
   Genes: WP_055512418.1

2. Glycerate kinase, EC 2.7.1.31
   ATP + (R)-Glycerate → 3-Phospho-D-glycerate + ADP + H+  (cytosol)
   Genes: WP_055511824.1

3. Glycolate dehydrogenase (NAD), EC 1.1.1.79
   Glyoxylate + H+ + NADH → Glycolate + NAD+  (cytosol)
   Genes: WP_055514719.1

4. OXACOAL, EC 6.2.1.8
   ATP + CoA + Oxalate → AMP + Oxalyl-CoA + Diphosphate  (cytosol)

Genes: WP_055512418.1, WP_055511824.1, WP_055514719.1